Arginine biosynthesis in Microbacterium testaceum StLB037

Genome GCF_000202635.1 (Actinomycetota); 12 of 12 orthologous groups present.

- ArgA, N-acetylglutamate synthase (COG1246; EC 2.3.1.1): MTES_RS03370 (WP_013583779.1, 150 aa), MTES_RS05170 (WP_013584152.1, 169 aa), MTES_RS13485 (WP_013585823.1, 153 aa)
- ArgJ, Glutamate N-acetyltransferase (ornithine transacetylase) (COG1364; EC 2.3.1.1;EC 2.3.1.35): MTES_RS01335 (WP_013583364.1, 385 aa)
- ArgB, N-acetylglutamate kinase (COG0548; EC 2.7.2.8): MTES_RS01330 (WP_013583363.1, 300 aa)
- ArgC, N-acetyl-gamma-glutamylphosphate reductase (COG0002; EC 1.2.1.38): MTES_RS01340 (WP_013583365.1, 349 aa)
- ArgD, Acetylornithine aminotransferase (COG0160; EC 2.6.1.11): MTES_RS04990 (WP_013584116.1, 942 aa), MTES_RS12090 (WP_043362819.1, 449 aa)
- ArgD, Acetylornithine aminotransferase (COG4992; EC 2.6.1.11;EC 2.6.1.17): MTES_RS01325 (WP_013583362.1, 406 aa), MTES_RS09615 (WP_013585058.1, 405 aa)
- ArgE, Acetylornithine deacetylase (COG0624; EC 3.5.1.16): MTES_RS00420 (WP_013583177.1, 464 aa), MTES_RS06180 (WP_013584359.1, 425 aa), MTES_RS06460 (WP_013584414.1, 427 aa), MTES_RS08645 (WP_013584862.1, 400 aa), MTES_RS14335 (WP_013585994.1, 440 aa), MTES_RS15290 (WP_013586184.1, 358 aa), MTES_RS17820 (WP_043361687.1, 433 aa)
- CarA, Carbamoylphosphate synthase small subunit (COG0505; EC 6.3.5.5): MTES_RS17555 (WP_013586625.1, 412 aa)
- CarB, Carbamoylphosphate synthase large subunit (COG0458; EC 6.3.5.5): MTES_RS17560 (WP_013586626.1, 1095 aa)
- ArgF, Ornithine carbamoyltransferase (COG0078; EC 2.1.3.3): MTES_RS01320 (WP_013583361.1, 307 aa)
- ArgG, Argininosuccinate synthase (COG0137; EC 6.3.4.5): MTES_RS07070 (WP_013584540.1, 480 aa)
- ArgH, Argininosuccinate lyase (COG0165; EC 4.3.2.1): MTES_RS01310 (WP_043360881.1, 476 aa)
